One subsystem of EMBL GEMs Xenorhabdus doucetiae FRM16, a genome-scale metabolic model of Xenorhabdus doucetiae FRM16: 41 reactions and 43 genes.
The model file names no subsystems; reactions are grouped by the subsystem or pathway that their identifiers have in BiGG, VMH, KEGG or MetaCyc, so a group may be only a fragment of its pathway.

1. Acetylornithine deacetylase, EC 3.5.1.16
   N2-Acetyl-L-ornithine + H2O → Acetate + Ornithine  (cytosol)
   Genes: WP_045967995.1

2. Ornithine carbamoyltransferase, EC 2.1.3.3
   Carbamoyl phosphate + Ornithine ⇌ L-Citrulline + H+ + Phosphate  (cytosol)
   Genes: WP_045968384.1

3. Argininosuccinate synthase, EC 6.3.4.5
   L-Aspartate + ATP + L-Citrulline → AMP + N(omega)-(L-Arginino)succinate + H+ + Diphosphate  (cytosol)
   Genes: WP_045968001.1 or WP_045968003.1

4. Argininosuccinate lyase, EC 4.3.2.1
   N(omega)-(L-Arginino)succinate ⇌ L-Arginine + Fumarate  (cytosol)
   Genes: WP_045968003.1 or WP_045969450.1

5. Arginine decarboxylase, EC 4.1.1.19
   L-Arginine + H+ → Agmatine + CO2  (cytosol)
   Genes: WP_045970981.1 or WP_045972268.1

6. Agmatinase, EC 3.5.3.11
   Agmatine + H2O → Putrescine + Urea  (cytosol)
   Genes: WP_045972270.1

7. Putrescine Transaminase, EC 2.6.1.82
   2-Oxoglutarate + Putrescine → 4-Aminobutanal + L-Glutamate  (cytosol)

8. Aminobutyraldehyde dehydrogenase, EC 1.2.1.3
   4-Aminobutanal + H2O + NAD+ → 4-Aminobutanoate + 2 H+ + NADH  (cytosol)
   Genes: WP_045970462.1

9. 4-aminobutyrate transaminase, EC 2.6.1.19
   4-Aminobutanoate + 2-Oxoglutarate → L-Glutamate + Succinic semialdehyde  (cytosol)
   Genes: WP_045970470.1 or WP_045972961.1

10. N-acetylglutamate synthase, EC 2.3.1.1
   Acetyl-CoA + L-Glutamate → N-Acetyl-L-glutamate + CoA + H+  (cytosol)
   Genes: WP_045972576.1 or WP_045973143.1

11. Acetylglutamate kinase, EC 2.7.2.8
   N-Acetyl-L-glutamate + ATP → N-Acetyl-L-glutamyl 5-phosphate + ADP  (cytosol)
   Genes: WP_045967999.1

12. N-acetyl-g-glutamyl-phosphate reductase, EC 1.2.1.38
   N-Acetyl-L-glutamate 5-semialdehyde + NADP+ + Phosphate ⇌ N-Acetyl-L-glutamyl 5-phosphate + H+ + NADPH  (cytosol)
   Genes: WP_045967997.1 or WP_084720942.1

13. Acetylornithine transaminase, EC 2.6.1.11
   N2-Acetyl-L-ornithine + 2-Oxoglutarate ⇌ N-Acetyl-L-glutamate 5-semialdehyde + L-Glutamate  (cytosol)
   Genes: WP_045969121.1 or WP_045972961.1 or WP_045973030.1 or WP_084721026.1

14. N-acetylornithine deacetylase
   N-Acetyl-L-glutamate 5-semialdehyde + H2O → Acetate + L-Glutamate 5-semialdehyde  (cytosol)
   Genes: WP_045967995.1

15. L-glutamate 5-semialdehyde dehydratase (spontaneous)
   L-Glutamate 5-semialdehyde → 1-Pyrroline-5-carboxylate + H+ + H2O  (cytosol)
   Genes: none (spontaneous)

16. 1-pyrroline-5-carboxylate dehydrogenase, EC 1.5.1.12
   1-Pyrroline-5-carboxylate + 2 H2O + NAD+ → L-Glutamate + H+ + NADH  (cytosol)
   Genes: WP_045971015.1

17. Glutamate 5-kinase, EC 2.7.2.11
   ATP + L-Glutamate → ADP + L-Glutamate 5-phosphate  (cytosol)
   Genes: WP_045973352.1

18. Glutamate-5-semialdehyde dehydrogenase, EC 1.2.1.41
   L-Glutamate 5-phosphate + H+ + NADPH → L-Glutamate 5-semialdehyde + NADP+ + Phosphate  (cytosol)
   Genes: WP_045969419.1

19. 2-keto-4-methylthiobutyrate transamination, EC 2.6.1.5, 2.6.1.57
   L-Glutamate + 2-keto-4-methylthiobutyrate → 2-Oxoglutarate + L-Methionine  (cytosol)
   Genes: WP_045972398.1

20. Ornithine transaminase, EC 2.6.1.13
   2-Oxoglutarate + Ornithine → L-Glutamate + L-Glutamate 5-semialdehyde  (cytosol)
   Genes: WP_045969121.1

21. Succinylornithine transaminase, EC 2.6.1.81
   2-Oxoglutarate + N2-Succinyl-L-ornithine → L-Glutamate + N2-Succinyl-L-glutamate 5-semialdehyde  (cytosol)
   Genes: WP_045973030.1 or WP_084721026.1

22. Succinylglutamic semialdehyde dehydrogenase, EC 1.2.1.71
   H2O + NAD+ + N2-Succinyl-L-glutamate 5-semialdehyde → 2 H+ + NADH + N2-Succinyl-L-glutamate  (cytosol)
   Genes: WP_045971565.1

23. Succinylglutamate desuccinylase, EC 3.5.1.96
   H2O + N2-Succinyl-L-glutamate → L-Glutamate + Succinate  (cytosol)
   Genes: WP_052705700.1

24. Pyrroline-5-carboxylate reductase, EC 1.5.1.2
   1-Pyrroline-5-carboxylate + 2 H+ + NADPH → NADP+ + L-Proline  (cytosol)
   Genes: WP_045969362.1

25. Proline dehydrogenase, EC 1.5.99.8
   FAD + L-Proline → 1-Pyrroline-5-carboxylate + FADH2 + H+  (cytosol)
   Genes: WP_045971015.1

26. Succinate-semialdehyde dehydrogenase (NAD), EC 1.2.1.24
   H2O + NAD+ + Succinic semialdehyde → 2 H+ + NADH + Succinate  (cytosol)
   Genes: WP_045969149.1

27. Succinate-semialdehyde dehydrogenase (NADP), EC 1.2.1.79
   H2O + NADP+ + Succinic semialdehyde → 2 H+ + NADPH + Succinate  (cytosol)
   Genes: WP_045969149.1

28. Spermidine synthase, EC 2.5.1.16
   S-Adenosylmethioninamine + Putrescine → 5-Methylthioadenosine + H+ + Spermidine  (cytosol)

29. Methylthioadenosine nucleosidase, EC 3.2.2.9
   5-Methylthioadenosine + H2O → 5-Methylthio-D-ribose + Adenine  (cytosol)
   Genes: WP_045972239.1

30. 5-methylthioribose kinase, EC 2.7.1.100
   5-Methylthio-D-ribose + ATP → ADP + H+ + 5-Methylthio-5-deoxy-D-ribose 1-phosphate  (cytosol)
   Genes: WP_045971590.1

31. 5-methylthioribose-1-phosphate isomerase, EC 5.3.1.23
   5-Methylthio-5-deoxy-D-ribose 1-phosphate ⇌ 5-Methylthio-5-deoxy-D-ribulose 1-phosphate  (cytosol)
   Genes: WP_045971590.1 or WP_045971592.1

32. 5-Methylthio-5-deoxy-D-ribulose 1-phosphate dehydratase, EC 4.2.1.109
   5-Methylthio-5-deoxy-D-ribulose 1-phosphate → H2O + 2,3-diketo-5-methylthio-1-phosphopentane  (cytosol)

33. 2 3 diketo 5 methylthio 1 phosphopentane degradation reaction
   3 H2O + 2,3-diketo-5-methylthio-1-phosphopentane → Formate + 6 H+ + Phosphate + 2-keto-4-methylthiobutyrate  (cytosol)

34. Glutathionylspermidine synthetase, EC 6.3.1.8, 6.3.1.9
   ATP + Reduced glutathione + Spermidine → ADP + Glutathionylspermidine + H+ + Phosphate  (cytosol)
   Genes: WP_045972640.1

35. Glutathionylspermidine amidase, EC 3.5.1.-, 3.5.1.78
   Glutathionylspermidine + H2O → Reduced glutathione + Spermidine  (cytosol)
   Genes: WP_045972640.1

36. Arginine succinyltransferase, EC 2.3.1.109
   L-Arginine + Succinyl-CoA → CoA + H+ + N2-Succinyl-L-arginine  (cytosol)
   Genes: WP_045971564.1

37. Succinylarginine dihydrolase, EC 3.5.3.23
   2 H+ + 2 H2O + N2-Succinyl-L-arginine → CO2 + 2 Ammonium + N2-Succinyl-L-ornithine  (cytosol)
   Genes: WP_045971567.1 or WP_084721026.1

38. Adenosylmethionine decarboxylase, EC 4.1.1.50
   S-Adenosyl-L-methionine + H+ → S-Adenosylmethioninamine + CO2  (cytosol)
   Genes: WP_045970290.1 or WP_045972169.1 or WP_052705756.1 or WP_084720974.1

39. Aminopeptidase (pro-gly)
   H2O + L-Prolinylglycine → Glycine + L-Proline  (cytosol)
   Genes: WP_045968580.1 or WP_045969411.1 or WP_045970008.1 or WP_045971732.1

40. Arginine decarboxylase, EC 4.1.1.19
   L-Arginine + H+ → Agmatine + CO2  (periplasm)
   Genes: WP_045972268.1

41. Carbamoyl-phosphate synthase (glutamine-hydrolysing), EC 6.3.5.5
   2 ATP + L-Glutamine + H2O + Bicarbonate → 2 ADP + Carbamoyl phosphate + L-Glutamate + 2 H+ + Phosphate  (cytosol)
   Genes: WP_045968704.1 or WP_045968706.1 or (WP_045968704.1 and WP_045968706.1)

Genes: WP_045970470.1, WP_045972961.1, WP_045970462.1, WP_045967999.1, WP_045972576.1, WP_045973143.1, WP_045967995.1, WP_045969121.1, WP_045973030.1, WP_084721026.1, WP_045970290.1, WP_045972169.1, WP_052705756.1, WP_084720974.1, WP_045972270.1, WP_045967997.1, WP_084720942.1, WP_045968580.1, WP_045969411.1, WP_045970008.1, WP_045971732.1, WP_045970981.1, WP_045972268.1, WP_045968003.1, WP_045969450.1, WP_045968001.1, WP_045971564.1, WP_045968704.1, WP_045968706.1, WP_045969419.1, WP_045973352.1, WP_045972640.1, WP_045972239.1, WP_045971590.1, WP_045971592.1, WP_045968384.1, WP_045971015.1, WP_045969362.1, WP_045971567.1, WP_052705700.1, WP_045971565.1, WP_045969149.1, WP_045972398.1

Subsystem: Arginine and proline metabolism